A KEGG organism pathway
Organism: Thermus oshimai (Prokaryotes > Bacteria > Deinococcota > Thermus)
Genes are placed on KEGG's reference pathway by orthology. The organism may not use every step.

## Reactions
  3-Cyano-L-alanine => gamma-Glutamyl-beta-cyanoalanine. 3-Cyano-L-alanine + L-Glutamate <=> gamma-Glutamyl-beta-cyanoalanine + H2O (R03970, EC 2.3.2.2). Catalysed by gamma-glutamyltranspeptidase / glutathione hydrolase: Theos_1078.
  3-Aminopropiononitrile => gamma-Glutamyl-beta-aminopropiononitrile. 3-Aminopropiononitrile + L-Glutamate <=> gamma-Glutamyl-beta-aminopropiononitrile + H2O (R03971, EC 2.3.2.2). Catalysed by gamma-glutamyltranspeptidase / glutathione hydrolase: Theos_1078.
  Dhurrin => (S)-4-Hydroxymandelonitrile. Dhurrin + H2O <=> (S)-4-Hydroxymandelonitrile + beta-D-Glucose (R10035, EC 3.2.1.21). Catalysed by beta-glucosidase: Theos_2147, Theos_2285.
  Glycine <=> L-Serine. 5,10-Methylenetetrahydrofolate + Glycine + H2O <=> Tetrahydrofolate + L-Serine (R00945, EC 2.1.2.1). Catalysed by glycine hydroxymethyltransferase: Theos_0332.
  Prunasin => Mandelonitrile. Prunasin + H2O <=> Mandelonitrile + D-Glucose (R02558, EC 3.2.1.21). Catalysed by beta-glucosidase: Theos_2147, Theos_2285.
  Amygdalin => Prunasin. Prunasin + D-Glucose <=> Amygdalin + H2O (R02985, EC 3.2.1.21). Catalysed by beta-glucosidase: Theos_2147, Theos_2285.
  Lotaustralin => (2R)-2-Hydroxy-2-methylbutanenitrile. Lotaustralin + H2O <=> (2R)-2-Hydroxy-2-methylbutanenitrile + beta-D-Glucose (R10039, EC 3.2.1.21). Catalysed by beta-glucosidase: Theos_2147, Theos_2285.
  Linamarin => Acetone cyanohydrin. Linamarin + H2O <=> Acetone cyanohydrin + beta-D-Glucose (R10040, EC 3.2.1.21). Catalysed by beta-glucosidase: Theos_2147, Theos_2285.

Name of this pathway: Cyanoamino acid metabolism - Thermus oshimai
KEGG pathway tos00460
Class: Metabolism > Metabolism of other amino acids
